Membrane Metabolism in Chroogloeocystis siderophila 5 2 s c 1
Subsystem of EMBL GEMs Chroogloeocystis siderophila 5 2 s c 1, a genome-scale metabolic model of Chroogloeocystis siderophila 5 2 s c 1. It holds 4 reactions and 2 genes.
The model file names no subsystems; reactions are grouped by the subsystem or pathway that their identifiers have in BiGG, VMH, KEGG or MetaCyc, so a group may be only a fragment of its pathway.

- 5 L Glutamyl L alanine → L-Alanine + 5-Oxoproline in the cytosol. GGLUCT2, no gene assigned.
- ATP + CoA + Phthiocerol precursor → AMP + Diphosphate + Phthiocerol precursor bound coenzyme A in the cytosol. FACOALPREPH, encoded by WP_073549587.1.
- Acyl carrier protein + Phthiocerol precursor bound coenzyme A ⇌ CoA + Phthiocerol precursor bound ACP in the cytosol. PREPTTA, no gene assigned.
- H2O + Phthiocerol precursor bound ACP → Acyl carrier protein + H+ + Phthiocerol precursor in the cytosol. PREPHACPH, encoded by WP_073548223.1.